Organism: Physcomitrium patens
Source: MapMan bin assignment (PLAZA 5.0)

Component VPS11 (1):
- LOC112277570 (vacuolar protein-sorting-associated protein 11 homolog)

Component VPS16/VCL1 (1):
- LOC112290883 (protein VACUOLELESS1)

Component VPS18 (1):
- LOC112291342 (vacuolar sorting protein 18)

Component VPS33 (1):
- LOC112294845 (vacuolar protein-sorting-associated protein 33 homolog)

Component VPS39 (1):
LOC112287542

Component VPS41/VAM2 (2):
Pp3c9_21930 LOC112292481

Component VPS3 (1):
LOC112283849

Component VPS8 (2):
- LOC112284606 (uncharacterized LOC112284606)
- LOC112294102 (uncharacterized LOC112294102)

MapMan bin: Vesicle trafficking > post-Golgi trafficking > vesicle tethering > HOPS/CORVET tethering complexes
Identifier: 22.3.4.9
Parent bin: Vesicle trafficking > post-Golgi trafficking > vesicle tethering
Child terms with annotated genes: Vesicle trafficking > post-Golgi trafficking > vesicle tethering > HOPS/CORVET tethering complexes > component VPS11 (1); Vesicle trafficking > post-Golgi trafficking > vesicle tethering > HOPS/CORVET tethering complexes > component VPS16/VCL1 (1); Vesicle trafficking > post-Golgi trafficking > vesicle tethering > HOPS/CORVET tethering complexes > component VPS18 (1); Vesicle trafficking > post-Golgi trafficking > vesicle tethering > HOPS/CORVET tethering complexes > component VPS33 (1); Vesicle trafficking > post-Golgi trafficking > vesicle tethering > HOPS/CORVET tethering complexes > HOPS-specific component VPS39 (1); Vesicle trafficking > post-Golgi trafficking > vesicle tethering > HOPS/CORVET tethering complexes > HOPS-specific component VPS41/VAM2 (2); Vesicle trafficking > post-Golgi trafficking > vesicle tethering > HOPS/CORVET tethering complexes > CORVET-specific component VPS3 (1); Vesicle trafficking > post-Golgi trafficking > vesicle tethering > HOPS/CORVET tethering complexes > CORVET-specific component VPS8 (2)
